Peptidoglycan biosynthesis in Ananas comosus

Class: Cell wall biogenesis. Proteins placed by automatic annotation (unreviewed entries).

Member: UDP-N-acetylmuramate dehydrogenase (EC 1.3.1.98). Genes: LOC109709973 (A0A6P5EWK4)
  UDP-N-acetyl-alpha-D-muramate + NADP(+) = UDP-N-acetyl-3-O-(1-carboxyvinyl)-alpha-D-glucosamine + NADPH + H(+) [RHEA:12248]
Member: UDP-N-acetylmuramate--L-alanine ligase (EC 6.3.2.8). Genes: LOC109728601 (A0A6P5H142)
  UDP-N-acetyl-alpha-D-muramate + L-alanine + ATP = UDP-N-acetyl-alpha-D-muramoyl-L-alanine + ADP + phosphate + H(+) [RHEA:23372]
Other members. Genes: LOC109725119 (A0A6P5GM80)
